EMBL GEMs Beijerinckia indica subsp indica ATCC 9039: Fatty Acid Metabolism
Organism: Beijerinckia indica subsp indica ATCC 9039
4 reactions and 1 gene.
The model file names no subsystems; reactions are grouped by the subsystem or pathway that their identifiers have in BiGG, VMH, KEGG or MetaCyc, so a group may be only a fragment of its pathway.

1. PLCD
   H2O + Phosphatidyl 1D myo inositol => 1,2-Diacyl-sn-glycerol (dihexadecanoyl, n-C16:0) + H+ + 1D-myo-Inositol 1-phosphate  (cytosol)
   Genes: WP_012384820.1

2. PLIPA1E160, EC 3.1.1.32
   H2O + Phosphatidylethanolamine (dihexadecanoyl, n-C16:0) => 2-Acyl-sn-glycero-3-phosphoethanolamine (n-C16:0) + H+ + Hexadecanoate (n-C16:0)  (cytosol)

3. PLIPA1E180, EC 3.1.1.32
   H2O + Phosphatidylethanolamine (dioctadecanoyl, n-C18:0) => 2-Acyl-sn-glycero-3-phosphoethanolamine (n-C18:0) + H+ + Octadecanoate (n-C18:0)  (cytosol)

4. FAS200
   3 H+ + Malonyl-CoA + 2 Nicotinamide adenine dinucleotide phosphate - reduced + Octadecanoate (n-C18:0) => CO2 + Coenzyme A + H2O + 2 Nicotinamide adenine dinucleotide phosphate + Arachidic acid  (cytosol)